One subsystem of 699240.12 (emmamglass/Bacterial_Pathogens_GENRE_Database), a genome-scale metabolic model of Candidatus Lachnocurva vaginae: 9 reactions and 11 genes.
The model file names no subsystems; reactions are grouped by the subsystem or pathway that their identifiers have in BiGG, VMH, KEGG or MetaCyc, so a group may be only a fragment of its pathway.
Identifiers like lua:D4A81_07655 are KEGG genes, often of other species, which seem to stand in for this genome's matching genes.

1. 5-fluorouridine:phosphate alpha-D-ribosyltransferase, EC 2.4.2.3
   Ribose 1-phosphate + 5-FU → 5-Fluorouridine + Phosphate  (cytosol)
   Genes: lua:D4A81_07655 or psyt:DSAG12_03462

2. ATP:5-fluorouridine 5'-phosphotransferase, EC 2.7.1.48
   ATP + 5-Fluorouridine ⇌ 5-Fluorouridine monophosphate + ADP + H+  (cytosol)
   Genes: csh:Closa_1962 or rim:ROI_28250

3. ATP:5-fluorodeoxyuridine 5'-phosphotransferase, EC 2.7.1.21
   Floxuridine + ATP ⇌ 5-Fluorodeoxyuridine monophosphate + ADP + H+  (cytosol)
   Genes: bfi:CIY_26470

4. 6-Methylthiopurine 5'-Monophosphate Ribonucleotide:Diphosphate Phospho-D-Ribosyltransferase, EC 2.4.2.8
   6-Methylmercaptopurine + PRPP ⇌ 6-Methylthioinosine-5'-monophosphate + PPi + H+  (cytosol)
   Genes: bfi:CIY_05490

5. 6-Thioinosine 5'-Monophosphate:Diphosphate Phospho-D-Ribosyltransferase, EC 2.4.2.8
   Mercaptopurine + PRPP ⇌ 6-Thioinosine 5'-monophosphate + PPi + H+  (cytosol)
   Genes: bfi:CIY_05490

6. 6-thioinosine 5'-monophosphate:NAD+ oxidoreductase, EC 1.1.1.205
   6-Thioinosine 5'-monophosphate + H2O + NAD ⇌ 6-Thioxanthine 5'-monophosphate + NADH + H+  (cytosol)
   Genes: bfi:CIY_10250 or nia:A8C56_17420

7. 6-Thioxanthine 5'-Monophosphate:L-Glutamine Amido-Ligase (Amp-Forming), EC 6.3.5.2
   H2O + ATP + L-Glutamine + 6-Thioxanthine 5'-monophosphate ⇌ 6-Thioguanosine monophosphate + PPi + AMP + L-Glutamate + 3 H+  (cytosol)
   Genes: eel:EUBELI_01806

8. 6-Thioguanosine Monophosphate:Diphosphate Phospho-D-Ribosyltransferase, EC 2.4.2.8
   Thioguanine + PRPP ⇌ 6-Thioguanosine monophosphate + PPi + H+  (cytosol)
   Genes: bfi:CIY_05490

9. 5'-deoxy-5-fluorocytidine aminohydrolase, EC 3.5.4.5
   5'-Deoxy-5-fluorocytidine + H2O + H+ ⇌ Doxifluridine + NH3  (cytosol)
   Genes: sagp:V193_04415 or capr:EQM14_12455

Subsystem: Drug metabolism - other enzymes